One subsystem of Gut microbiome atlas model msp_1065, a genome-scale metabolic model of unclassified Veillonellaceae (metagenomic species pangenome msp_1065): 12 reactions.
The model file names no subsystems; reactions are grouped by the subsystem or pathway that their identifiers have in BiGG, VMH, KEGG or MetaCyc, so a group may be only a fragment of its pathway.

- NADH + H+ + Glycerone → NAD + Glycerol in the cytosol. Glycerol:NAD+ oxidoreductase (EC 1.1.1.6), no gene assigned.
- ATP + Glycerol → ADP + Glycerol-3-phosphate in the cytosol. ATP:glycerol 3-phosphotransferase (EC 2.7.1.30), no gene assigned.
- Glycerol-3-phosphate + Acyl-CoA → CoA + 1-Acyl-sn-glycerol 3-phosphate in the cytosol. acyl-CoA:sn-glycerol-3-phosphate 1-O-acyltransferase (EC 2.3.1.15), no gene assigned.
- 1-Acyl-sn-glycerol 3-phosphate + Acyl-CoA → CoA + 1,2-diacyl-sn-glycerol 3-phosphate in the cytosol. 1-acylglycerol-3-phosphate O-acyltransferase (EC 2.3.1.51), no gene assigned.
- NADH + H+ + D-Glyceraldehyde → NAD + Glycerol in the cytosol. Glycerol:NAD+ oxidoreductase (EC 1.1.1.1, 1.1.1.2, 1.1.1.21, 1.1.1.72), no gene assigned.
- NADPH + H+ + D-Glyceraldehyde → NADP + Glycerol in the cytosol. Glycerol:NADP+ oxidoreductase (EC 1.1.1.1, 1.1.1.2, 1.1.1.21, 1.1.1.72), no gene assigned.
- H2O + NAD + D-Glyceraldehyde → NADH + 2 H+ + Glycerate in the cytosol. D-Glyceraldehyde:NAD+ oxidoreductase (EC 1.2.1.3), no gene assigned.
- ATP + 1,2-Diacyl-sn-glycerol → ADP + 1,2-diacyl-sn-glycerol 3-phosphate in the cytosol. ATP:1,2-diacylglycerol 3-phosphotransferase (EC 2.7.1.107), no gene assigned.
- H2O + 1,2-Diacyl-sn-glycerol → Carboxylic acid + H+ + Glyceride in the cytosol. 1,2-Diacyl-sn-glycerol acylhydrolase (EC 3.1.1.3, 3.1.1.79), no gene assigned.
- H2O + Glyceride → Carboxylic acid + H+ + Glycerol in the cytosol. Glycerol-ester acylhydrolase (EC 3.1.1.23, 3.1.1.79), no gene assigned.
- UDP-glucose + 1,2-Diacyl-sn-glycerol ⇌ UDP + Glcbeta1->3acyl2Gro in the cytosol. UDPglucose:1,2-diacylglycerol 3-D-glucosyltransferase (EC 2.4.1.157), no gene assigned.
- UDP-glucose + Glcbeta1->3acyl2Gro ⇌ UDP + Diglucosyl-diacylglycerol in the cytosol. Diglucosyl diacylglycerol synthase (EC 2.4.1.-), no gene assigned.

Subsystem: Glycerolipid metabolism